Peroxisome - Dermacentor silvarum
KEGG pathway dsv04146
Organism: Dermacentor silvarum (Eukaryotes > Animals > other Arthropods > Chelicerates)
Projected from a reference pathway through KEGG orthologs, so not all of it need apply to this organism.
Class: Cellular Processes > Transport and catabolism

Interactions and regulation (reference wiring, genes placed by orthology)
* 119442114 [PEX1] is linked to 119458267 [PEX6] (relation type not given).
* 119461114 [PEX7] is linked to Pex5 (relation type not given).
* Pex5 is linked to Pex14 (relation type not given).
* 119431289 [PEX13] is linked to Pex14 (relation type not given).

Genes
* Pex3 (119455958): peroxisomal biogenesis factor 3 [K13336]
* Pex19 (119456540): peroxisomal biogenesis factor 19 [K13337]
* Pmp70 (119432370): LOW QUALITY PROTEIN: ATP-binding cassette sub-family D member 3-like [K05677; EC 7.6.2.4]
* 119442114: peroxisome biogenesis factor 1-like [K13338; EC 3.6.4.-]
* 119458267: peroxisome assembly factor 2-like [K13339; EC 3.6.4.-]
* 119461114: peroxisomal targeting signal 2 receptor-like [K13341]
* Pex5 (119446541): peroxisomal targeting signal 1 receptor isoform X1 [K13342]
* Pex14 (119446334): peroxisomal membrane protein PEX14 [K13343]
* 119431289: probable peroxisomal membrane protein PEX13 [K13344]
* Pex12 (119464306): peroxisome assembly protein 12 [K13345]
* 119461381: peroxisome biogenesis factor 10 [K13346; EC 2.3.2.27]
* Pex2 (119446270): peroxisome biogenesis factor 2 isoform X1 [K06664; EC 2.3.2.27, 2.3.2.36]
* 119433191: mpv17-like protein 2 [K13348]
* 119434514: mpv17-like protein 2 [K13348]
* 119435757: protein Mpv17 [K13348]
* 119465313: protein Mpv17 isoform X1 [K13348]
* 119453347: LOW QUALITY PROTEIN: mpv17-like protein [K13349]
* 119431301: peroxisomal membrane protein 11A [K13352]
* 119442830: peroxisomal membrane protein 11A [K13352]
* 119456392: LOW QUALITY PROTEIN: peroxisomal membrane protein 11C-like [K13353]
* PMP34 (119450446): peroxisomal membrane protein PMP34 [K13354]
* Hacl (119442762): 2-hydroxyacyl-CoA lyase 1 isoform X1 [K12261; EC 4.1.2.63]
* Amacr (119442641): alpha-methylacyl-CoA racemase isoform X1 [K01796; EC 5.1.99.4]
* 119449487: alpha-methylacyl-CoA racemase-like [K01796; EC 5.1.99.4]
* 119466002: phytanoyl-CoA dioxygenase, peroxisomal-like isoform X1 [K00477; EC 1.14.11.18]
* 119466287: probable phytanoyl-CoA dioxygenase isoform X1 [K00477; EC 1.14.11.18]
* Acox3 (119446528): peroxisomal acyl-coenzyme A oxidase 3 [K00232; EC 1.3.3.6]
* ACOX1 (119460826): peroxisomal acyl-coenzyme A oxidase 1-like [K00232; EC 1.3.3.6]
* 119440587: uncharacterized protein LOC119440587 [K12405; EC 1.1.1.-, 4.2.1.107, 4.2.1.119]
* 119436417: sterol carrier protein 2 isoform X1 [K08764; EC 2.3.1.176]
* 119436419: sterol carrier protein 2 [K08764; EC 2.3.1.176]
* 119463383: delta(3,5)-Delta(2,4)-dienoyl-CoA isomerase, mitochondrial isoform X1 [K12663; EC 5.3.3.21]
* ABCD (119466340): ATP-binding cassette sub-family D member 1-like [K05676; EC 7.6.2.4]
* 119431207: lysosomal cobalamin transporter ABCD4-like [K05678; EC 7.6.2.8]
* 125943140: lysosomal cobalamin transporter ABCD4-like [K05678; EC 7.6.2.8]
* 119435947: fatty acid CoA ligase Acsl3 [K01897; EC 6.2.1.3]
* 119436989: long-chain-fatty-acid--CoA ligase 5 isoform X22 [K01897; EC 6.2.1.3]
* Acsl (119441723): fatty acid CoA ligase Acsl3 isoform X1 [K01897; EC 6.2.1.3]
* 119442848: long-chain-fatty-acid--CoA ligase 5 isoform X2 [K01897; EC 6.2.1.3]
* 119457512: long-chain-fatty-acid--CoA ligase 4 [K01897; EC 6.2.1.3]
* 119457567: long-chain-fatty-acid--CoA ligase 4 [K01897; EC 6.2.1.3]
* 119458582: long-chain-fatty-acid--CoA ligase 4 [K01897; EC 6.2.1.3]
* 119458683: long-chain-fatty-acid--CoA ligase 4 [K01897; EC 6.2.1.3]
* 119450440: peroxisomal trans-2-enoyl-CoA reductase-like [K07753; EC 1.3.1.38]
* Dci (119466143): enoyl-CoA delta isomerase 2 [K13239; EC 5.3.3.8]
* 119436113: acyl-coenzyme A diphosphatase NUDT19-like isoform X1 [K13355; EC 3.6.1.77]
* 119437075: carnitine O-acetyltransferase-like [K00624; EC 2.3.1.7]
* 119441543: peroxisomal carnitine O-octanoyltransferase-like [K05940; EC 2.3.1.137]
* 119460976: malonyl-CoA decarboxylase, mitochondrial isoform X1 [K01578; EC 4.1.1.9]
* Dhap-at (119458212): dihydroxyacetone phosphate acyltransferase-like [K00649; EC 2.3.1.42]
* Agps (119454235): alkyldihydroxyacetonephosphate synthase, peroxisomal-like [K00803; EC 2.5.1.26]
* 119448731: putative fatty acyl-CoA reductase CG5065 [K13356; EC 1.2.1.84]
* 119448733: putative fatty acyl-CoA reductase CG5065 [K13356; EC 1.2.1.84]
* 119448734: fatty acyl-CoA reductase 2-like [K13356; EC 1.2.1.84]
* 119448735: fatty acyl-CoA reductase 1 [K13356; EC 1.2.1.84]
* 119448736: fatty acyl-CoA reductase 1-like [K13356; EC 1.2.1.84]
* 119448909: LOW QUALITY PROTEIN: fatty acyl-CoA reductase 1-like [K13356; EC 1.2.1.84]
* 119449562: fatty acyl-CoA reductase 1 isoform X1 [K13356; EC 1.2.1.84]
* 119449563: fatty acyl-CoA reductase 1 isoform X1 [K13356; EC 1.2.1.84]
* 119449566: fatty acyl-CoA reductase 1 [K13356; EC 1.2.1.84]
* 119449568: putative fatty acyl-CoA reductase CG5065 isoform X1 [K13356; EC 1.2.1.84]
* 119450200: fatty acyl-CoA reductase 1 [K13356; EC 1.2.1.84]
* 119450338: putative fatty acyl-CoA reductase CG5065 [K13356; EC 1.2.1.84]
* 119450339: fatty acyl-CoA reductase 1 isoform X1 [K13356; EC 1.2.1.84]
* 119451044: fatty acyl-CoA reductase 1-like isoform X1 [K13356; EC 1.2.1.84]
* 119445621: mevalonate kinase-like [K00869; EC 2.7.1.36]
* 119442506: phosphomevalonate kinase [K13273; EC 2.7.4.2]
* 119466345: D-amino-acid oxidase [K00273; EC 1.4.3.3]
* 119435737: D-aspartate oxidase-like isoform X1 [K00272; EC 1.4.3.1]
* 119434344: isocitrate dehydrogenase [NADP] cytoplasmic-like [K00031; EC 1.1.1.42]
* 119435217: isocitrate dehydrogenase [NADP] cytoplasmic [K00031; EC 1.1.1.42]
* 119441523: isocitrate dehydrogenase [NADP] cytoplasmic [K00031; EC 1.1.1.42]
* 119441527: isocitrate dehydrogenase [NADP] cytoplasmic [K00031; EC 1.1.1.42]
* 119445018: isocitrate dehydrogenase [NADP] cytoplasmic-like [K00031; EC 1.1.1.42]
* 119449204: uncharacterized protein LOC119449204 [K00031; EC 1.1.1.42]
* 119451000: isocitrate dehydrogenase [NADP] cytoplasmic [K00031; EC 1.1.1.42]
* 119452347: isocitrate dehydrogenase [NADP] cytoplasmic [K00031; EC 1.1.1.42]
* 119458149: isocitrate dehydrogenase [NADP] cytoplasmic [K00031; EC 1.1.1.42]
* 119459551: isocitrate dehydrogenase [NADP] cytoplasmic [K00031; EC 1.1.1.42]
* 119460783: isocitrate dehydrogenase [NADP] cytoplasmic [K00031; EC 1.1.1.42]
* 119450766: hydroxymethylglutaryl-CoA lyase, mitochondrial isoform X1 [K01640; EC 4.1.3.4]
* 119431702: 2-Hydroxyacid oxidase [K11517; EC 1.1.3.15]
* 119431704: uncharacterized protein LOC119431704 [K11517; EC 1.1.3.15]
* 119440067: uncharacterized protein LOC119440067 [K11517; EC 1.1.3.15]
* 119440202: 2-Hydroxyacid oxidase 1 [K11517; EC 1.1.3.15]
* 119441031: 2-Hydroxyacid oxidase 1 [K11517; EC 1.1.3.15]
* 119441510: LOW QUALITY PROTEIN: 2-Hydroxyacid oxidase 1-like [K11517; EC 1.1.3.15]
* 119444649: uncharacterized protein LOC119444649 [K11517; EC 1.1.3.15]
* 119445358: 2-Hydroxyacid oxidase 1 isoform X1 [K11517; EC 1.1.3.15]
* 119450908: 2-Hydroxyacid oxidase 1 [K11517; EC 1.1.3.15]
* 119450909: 2-Hydroxyacid oxidase 1 [K11517; EC 1.1.3.15]
* 119452301: 2-Hydroxyacid oxidase 1 [K11517; EC 1.1.3.15]
* 119452977: uncharacterized protein LOC119452977 isoform X1 [K11517; EC 1.1.3.15]
* 119452978: uncharacterized protein LOC119452978 [K11517; EC 1.1.3.15]
* 119453549: 2-Hydroxyacid oxidase 1-like isoform X1 [K11517; EC 1.1.3.15]
* 119453566: LOW QUALITY PROTEIN: 2-Hydroxyacid oxidase 1-like [K11517; EC 1.1.3.15]
* 119453977: 2-Hydroxyacid oxidase 1 [K11517; EC 1.1.3.15]
* 119454203: 2-Hydroxyacid oxidase 1-like isoform X1 [K11517; EC 1.1.3.15]
* 119454204: uncharacterized protein LOC119454204 [K11517; EC 1.1.3.15]
* 119454208: uncharacterized protein LOC119454208 [K11517; EC 1.1.3.15]
* 119466325: uncharacterized protein LOC119466325 [K11517; EC 1.1.3.15]
* 125940667: 2-Hydroxyacid oxidase 1-like [K11517; EC 1.1.3.15]
* 125944252: 2-Hydroxyacid oxidase 2-like [K11517; EC 1.1.3.15]
* 125945404: 2-Hydroxyacid oxidase 2-like [K11517; EC 1.1.3.15]
* 119463335: catalase-like isoform X1 [K03781; EC 1.11.1.6]
* 119433869: superoxide dismutase [Cu-Zn]-like [K04565; EC 1.15.1.1]
* 119436448: superoxide dismutase [Cu-Zn]-like [K04565; EC 1.15.1.1]
* 119437239: superoxide dismutase [Cu-Zn]-like [K04565; EC 1.15.1.1]
* 119437240: superoxide dismutase [Cu-Zn] [K04565; EC 1.15.1.1]
* 119460626: superoxide dismutase [Cu-Zn] [K04565; EC 1.15.1.1]
* 119460628: superoxide dismutase [Cu-Zn] [K04565; EC 1.15.1.1]
* Sod1 (119460913): superoxide dismutase [Cu-Zn] isoform X1 [K04565; EC 1.15.1.1]
* Sod2 (119461839): superoxide dismutase [Mn], mitochondrial-like isoform X1 [K04564; EC 1.15.1.1]
* 119433559: peroxiredoxin 1 isoform X1 [K13279; EC 1.11.1.24]
* 119453268: glutathione S-transferase kappa 1 [K13299; EC 2.5.1.18]
* 119440837: dehydrogenase/reductase SDR family member 4-like [K11147; EC 1.1.-.-]
* 119454003: dehydrogenase/reductase SDR family member 4-like 2 [K11147; EC 1.1.-.-]
